Organism: Mus musculus (translated from human by orthology)

Regulation collected from pathway and interaction resources:
Foxp3 (Forkhead box protein P3) regulates transcription of [this gene product] [HTRIdb; PMID 20554955]
Binding partners, no direction known: Bbip1 [HINT, IntAct; PMID 19081074, 22500027, 29039417, 31951201]; Bbs1 [HINT, IntAct; PMID 17574030, 22500027, 31951201, 33961781]; Bbs9 [HINT, IntAct; PMID 20080638, 29039417]; Dctn1 [HINT, IntAct, Lit-BM-17; PMID 15107855, 18000879]

Target: Bbs4
Identifier: Q8C1Z7
Protein name: BBSome complex member BBS4